L-phenylalanine biosynthesis II

Organism: Dianthus caryophyllus
Source: CarnationCyc enzyme list, placed on PMN pathways by enzyme name (computationally predicted pathway/genome database)

Reaction steps:
1. chorismate => prephenate (EC 5.4.99.5; CHORISMATEMUT-RXN)
   enzyme: chorismate mutase, encoded by DCA25144, DCA60141, DCA22028, DCA23257, DCA13428
2. prephenate + L-glutamate <=> L-arogenate + 2-oxoglutarate (EC 2.6.1.79; PREPHENATE-TRANSAMINE-RXN)
   no enzyme is linked to this step in the database
3. H+ + L-arogenate => CO2 + H2O + L-phenylalanine (EC 4.2.1.91; CARBOXYCYCLOHEXADIENYL-DEHYDRATASE-RXN)
   enzyme: arogenate dehydratase, encoded by DCA17241, DCA43435, DCA25762, DCA54561, DCA38724, DCA31071, DCA52647, DCA11614, DCA24149, DCA49309, DCA49310, DCA49311

Genes (17): DCA25144, DCA60141, DCA22028, DCA23257, DCA13428, DCA17241, DCA43435, DCA25762, DCA54561, DCA38724, DCA31071, DCA52647, DCA11614, DCA24149, DCA49309, DCA49310, DCA49311

Identifier: PWY-3462
Pathway class: L-phenylalanine Biosynthesis
Part of: superpathway of L-phenylalanine and L-tyrosine biosynthesis
Evidence in the reference record: computational

Summary (from the reference record of this pathway):
The three aromatic amino acids, tryptophan, tyrosine, and phenylalanine, derived from the common precursor chorismate, are not only constituents of proteins but also precursors of many secondary metabolites found in plants. There are two possible routes to synthesize phenylalanine from the intermediate prephenate: via arogenate by the activity of prephenate aminotransferase or via phenylpyruvate by the activity of prephenate dehydratase. The phenylpyruvate route has been confirmed in many microorganisms including E.coli and yeast. However, compiling evidence suggests that many plants employ the arogenate route. There is so far no evidence for the phenylpyruvate route in plants. Prephenate dehydratase has never been detected in any plants. Yet, the two alternative routes have been reported co-exist in many microorganisms. Arogenate is the branch-point and the immediate precursor for the synthesis of both tyrosine and phenylalanine. Arogenate dehydratase is the key enzyme channeling arogenate towards phenylalanine synthesis. Its activity is strongly feedback inhibited by phenylalanine.
